One subsystem of EMBL GEMs Haemophilus haemoglobinophilus CCUG 3714, a genome-scale metabolic model of Haemophilus haemoglobinophilus CCUG 3714: 3 reactions and 2 genes.
The model file names no subsystems; reactions are grouped by the subsystem or pathway that their identifiers have in BiGG, VMH, KEGG or MetaCyc, so a group may be only a fragment of its pathway.

1. Dihydroneopterin aldolase
   Dihydroneopterin -> Glycolaldehyde + 2 Amino 4 hydroxy 6 hydroxymethyl 7 8 dihydropteridine  (cytosol)

2. Dihydropteroate synthase
   4-Aminobenzoate + 2 Amino 4 hydroxy 6 hydroxymethyl 7 8 dihydropteridine -> Dihydropteroate + H2O  (cytosol)
   Genes: WP_078218657.1

3. PABB, EC 2.6.1.85
   Chorismate + Ammonium -> 4-amino-4-deoxychorismate + H2O  (cytosol)
   Genes: WP_078217920.1

Genes: WP_078218657.1, WP_078217920.1

Subsystem: Folate biosynthesis